# Sphingolipid metabolism - Pelolinea submarina
KEGG pathway psub00600
Organism: Pelolinea submarina (Prokaryotes > Bacteria > Chloroflexota > Pelolinea)
The steps and any description are KEGG's general ones. This genome's genes are matched to them by orthology.
Class: Metabolism > Lipid metabolism

Reactions
* 3-Dehydrosphinganine => Sphinganine. Sphinganine + NADP+ <=> 3-Dehydrosphinganine + NADPH + H+ (R02978, EC 1.1.1.102). Catalysed by 3-dehydrosphinganine reductase: Pelsub_P1808.
* 3-Dehydrosphinganine => Oxidized ceramide. 3-Dehydrosphinganine + Acyl-CoA <=> Oxidized ceramide + CoA (R13552, EC 2.3.1.-). Catalysed by bacterial ceramide synthase: Pelsub_P2936.
* Digalactosylceramide => Galactosylceramide. Digalactosylceramide + H2O <=> Galactosylceramide + D-Galactose (R04019, EC 3.2.1.22). Catalysed by alpha-galactosidase: Pelsub_P2230.
* alpha-D-Galactosyl-(1->4)-beta-D-galactosyl-(1->4)-beta-D-glucosyl-(1<->1)-ceramide => Lactosylceramide. alpha-D-Galactosyl-(1->4)-beta-D-galactosyl-(1->4)-beta-D-glucosyl-(1<->1)-ceramide + H2O <=> D-Galactose + Lactosylceramide (R03618, EC 3.2.1.22). Catalysed by alpha-galactosidase: Pelsub_P2230.
